# Solute transport > channels > VIC superfamily > voltage-gated calcium cation channel (TPC)

Organism: Setaria viridis
Source: MapMan bin assignment (PLAZA 5.0)

Genes assigned to this bin (1):
- LOC117856665 (two pore calcium channel protein 1)

Identifier: 24.3.2.1
Parent bin: Solute transport > channels > VIC superfamily
